MapMan bin: Cellular respiration > oxidative phosphorylation > cytochrome c reductase complex > component QCR7
Species: Eucalyptus grandis
Database: MapMan bin assignment (PLAZA 5.0)
Identifier: 2.4.3.6
Parent bin: Cellular respiration > oxidative phosphorylation > cytochrome c reductase complex

Genes assigned to this bin (2):
- LOC104437067 (cytochrome b-c1 complex subunit 7-2, mitochondrial)
- LOC104437693 (cytochrome b-c1 complex subunit 7-2, mitochondrial)
